Organism: Marchantia polymorpha
Source: PlantRegMap
Method: promoter scan with the factor's binding motif, no further support

Genes with the motif in their promoter (1391):
Mapoly0001s0004, Mapoly0001s0094, Mapoly0001s0099, Mapoly0001s0101, Mapoly0001s0104, Mapoly0001s0107, Mapoly0001s0112, Mapoly0001s0130, Mapoly0001s0136, Mapoly0001s0146, Mapoly0001s0184, Mapoly0001s0203, Mapoly0001s0204, Mapoly0001s0206, Mapoly0001s0224, Mapoly0001s0227, Mapoly0001s0231, Mapoly0001s0232, Mapoly0001s0233, Mapoly0001s0240, Mapoly0001s0248, Mapoly0001s0287, Mapoly0001s0303, Mapoly0001s0311, Mapoly0001s0325,
Mapoly0001s0326, Mapoly0001s0332, Mapoly0001s0337, Mapoly0001s0339, Mapoly0001s0341, Mapoly0001s0342, Mapoly0001s0343, Mapoly0001s0346, Mapoly0001s0368, Mapoly0001s0374, Mapoly0001s0385, Mapoly0001s0410, Mapoly0001s0437, Mapoly0001s0444, Mapoly0001s0462, Mapoly0001s0463, Mapoly0001s0465, Mapoly0001s0469, Mapoly0001s0470, Mapoly0001s0471, Mapoly0001s0494, Mapoly0001s0501, Mapoly0001s0508, Mapoly0001s0509, Mapoly0001s0522,
Mapoly0001s0527, Mapoly0001s0530, Mapoly0001s0535, Mapoly0001s0541, Mapoly0001s0545, Mapoly0001s0565, Mapoly0001s0566, Mapoly0002s0006, Mapoly0002s0010, Mapoly0002s0011, Mapoly0002s0015, Mapoly0002s0029, Mapoly0002s0030, Mapoly0002s0036, Mapoly0002s0042, Mapoly0002s0047, Mapoly0002s0056, Mapoly0002s0075, Mapoly0002s0082, Mapoly0002s0089, Mapoly0002s0091, Mapoly0002s0097, Mapoly0002s0109, Mapoly0002s0117, Mapoly0002s0122,
Mapoly0002s0131, Mapoly0002s0139, Mapoly0002s0140, Mapoly0002s0148, Mapoly0002s0157, Mapoly0002s0162, Mapoly0002s0214, Mapoly0002s0215, Mapoly0002s0220, Mapoly0002s0248, Mapoly0002s0259, Mapoly0002s0262, Mapoly0002s0270, Mapoly0002s0273, Mapoly0002s0274, Mapoly0002s0276, Mapoly0002s0282, Mapoly0002s0299, Mapoly0002s0323, Mapoly0002s0342, Mapoly0003s0022, Mapoly0003s0029, Mapoly0003s0077, Mapoly0003s0078, Mapoly0003s0131,
Mapoly0003s0136, Mapoly0003s0148, Mapoly0003s0150, Mapoly0003s0152, Mapoly0003s0154, Mapoly0003s0155, Mapoly0003s0179, Mapoly0003s0191, Mapoly0003s0194, Mapoly0003s0222, Mapoly0003s0244, Mapoly0003s0272, Mapoly0003s0283, Mapoly0004s0049, Mapoly0004s0058, Mapoly0004s0059, Mapoly0004s0060, Mapoly0004s0067, Mapoly0004s0068, Mapoly0004s0089, Mapoly0004s0112, Mapoly0004s0114, Mapoly0004s0122, Mapoly0004s0124, Mapoly0004s0141,
Mapoly0004s0142, Mapoly0004s0153, Mapoly0004s0171, Mapoly0004s0172, Mapoly0004s0207, Mapoly0004s0252, Mapoly0004s0273, Mapoly0004s0274, Mapoly0004s0282, Mapoly0004s0283, Mapoly0004s0298, Mapoly0004s0301, Mapoly0005s0001, Mapoly0005s0018, Mapoly0005s0028, Mapoly0005s0030, Mapoly0005s0042, Mapoly0005s0057, Mapoly0005s0061, Mapoly0005s0064, Mapoly0005s0104, Mapoly0005s0109, Mapoly0005s0113, Mapoly0005s0120, Mapoly0005s0146,
Mapoly0005s0159, Mapoly0005s0162, Mapoly0005s0163, Mapoly0005s0164, Mapoly0005s0170, Mapoly0005s0184, Mapoly0005s0203, Mapoly0005s0213, Mapoly0005s0220, Mapoly0005s0224, Mapoly0005s0231, Mapoly0005s0253, Mapoly0005s0271, Mapoly0006s0005, Mapoly0006s0007, Mapoly0006s0026, Mapoly0006s0032, Mapoly0006s0042, Mapoly0006s0054, Mapoly0006s0055, Mapoly0006s0057, Mapoly0006s0059, Mapoly0006s0061, Mapoly0006s0062, Mapoly0006s0066,
Mapoly0006s0071, Mapoly0006s0073, Mapoly0006s0074, Mapoly0006s0110, Mapoly0006s0111, Mapoly0006s0116, Mapoly0006s0117, Mapoly0006s0118, Mapoly0006s0129, Mapoly0006s0152, Mapoly0006s0186, Mapoly0006s0193, Mapoly0006s0221, Mapoly0006s0227, Mapoly0006s0228, Mapoly0006s0229, Mapoly0006s0256, Mapoly0006s0267, Mapoly0006s0270, Mapoly0006s0295, Mapoly0006s0299, Mapoly0007s0012, Mapoly0007s0020, Mapoly0007s0021, Mapoly0007s0036,
Mapoly0007s0053, Mapoly0007s0069, Mapoly0007s0081, Mapoly0007s0106, Mapoly0007s0107, Mapoly0007s0109, Mapoly0007s0110, Mapoly0007s0115, Mapoly0007s0134, Mapoly0007s0154, Mapoly0007s0164, Mapoly0007s0167, Mapoly0007s0168, Mapoly0007s0171, Mapoly0007s0173, Mapoly0007s0192, Mapoly0007s0232, Mapoly0007s0233, Mapoly0007s0244, Mapoly0007s0255, Mapoly0007s0260, Mapoly0007s0279, Mapoly0007s0286, Mapoly0008s0007, Mapoly0008s0013,
Mapoly0008s0020, Mapoly0008s0022, Mapoly0008s0024, Mapoly0008s0035, Mapoly0008s0038, Mapoly0008s0062, Mapoly0008s0070, Mapoly0008s0081, Mapoly0008s0082, Mapoly0008s0123, Mapoly0008s0135, Mapoly0008s0136, Mapoly0008s0142, Mapoly0008s0154, Mapoly0008s0174, Mapoly0008s0177, Mapoly0008s0180, Mapoly0008s0187, Mapoly0008s0189, Mapoly0008s0253, Mapoly0008s0269, Mapoly0009s0018, Mapoly0009s0048, Mapoly0009s0053, Mapoly0009s0058,
Mapoly0009s0063, Mapoly0009s0072, Mapoly0009s0092, Mapoly0009s0095, Mapoly0009s0096, Mapoly0009s0106, Mapoly0009s0130, Mapoly0009s0134, Mapoly0009s0157, Mapoly0009s0158, Mapoly0009s0196, Mapoly0009s0208, Mapoly0009s0209, Mapoly0009s0222, Mapoly0009s0245, Mapoly0010s0017, Mapoly0010s0090, Mapoly0010s0128, Mapoly0010s0134, Mapoly0010s0177, Mapoly0010s0198, Mapoly0010s0200, Mapoly0010s0201, Mapoly0010s0207, Mapoly0011s0047,
Mapoly0011s0052, Mapoly0011s0071, Mapoly0011s0113, Mapoly0011s0139, Mapoly0011s0141, Mapoly0011s0165, Mapoly0011s0170, Mapoly0011s0174, Mapoly0011s0193, Mapoly0012s0003, Mapoly0012s0008, Mapoly0012s0036, Mapoly0012s0086, Mapoly0012s0089, Mapoly0012s0113, Mapoly0012s0118, Mapoly0012s0123, Mapoly0012s0127, Mapoly0012s0139, Mapoly0012s0160, Mapoly0012s0163, Mapoly0012s0167, Mapoly0012s0199, Mapoly0012s0204, Mapoly0012s0205,
Mapoly0012s0208, Mapoly0013s0004, Mapoly0013s0006, Mapoly0013s0050, Mapoly0013s0081, Mapoly0013s0091, Mapoly0013s0092, Mapoly0013s0104, Mapoly0013s0121, Mapoly0013s0134, Mapoly0013s0136, Mapoly0013s0141, Mapoly0013s0145, Mapoly0013s0146, Mapoly0013s0156, Mapoly0013s0193, Mapoly0013s0204, Mapoly0014s0046, Mapoly0014s0067, Mapoly0014s0075, Mapoly0014s0123, Mapoly0014s0149, Mapoly0014s0150, Mapoly0014s0155, Mapoly0014s0166,
Mapoly0014s0170, Mapoly0014s0171, Mapoly0014s0172, Mapoly0014s0178, Mapoly0014s0180, Mapoly0014s0183, Mapoly0014s0223, Mapoly0015s0001, Mapoly0015s0016, Mapoly0015s0029, Mapoly0015s0030, Mapoly0015s0049, Mapoly0015s0051, Mapoly0015s0055, Mapoly0015s0072, Mapoly0015s0084, Mapoly0015s0110, Mapoly0015s0152, Mapoly0015s0189, Mapoly0016s0012, Mapoly0016s0013, Mapoly0016s0016, Mapoly0016s0029, Mapoly0016s0036, Mapoly0016s0050,
Mapoly0016s0066, Mapoly0016s0134, Mapoly0016s0144, Mapoly0016s0146, Mapoly0016s0157, Mapoly0016s0186, Mapoly0016s0189, Mapoly0016s0209, Mapoly0017s0008, Mapoly0019s0009, Mapoly0019s0010, Mapoly0019s0031, Mapoly0019s0045, Mapoly0019s0046, Mapoly0019s0047, Mapoly0019s0053, Mapoly0019s0057, Mapoly0019s0064, Mapoly0019s0125, Mapoly0019s0128, Mapoly0019s0129, Mapoly0019s0140, Mapoly0019s0168, Mapoly0019s0169, Mapoly0020s0009,
Mapoly0020s0013, Mapoly0020s0029, Mapoly0020s0037, Mapoly0020s0051, Mapoly0020s0058, Mapoly0020s0073, Mapoly0020s0074, Mapoly0020s0075, Mapoly0020s0112, Mapoly0020s0114, Mapoly0020s0139, Mapoly0021s0005, Mapoly0021s0016, Mapoly0021s0017, Mapoly0021s0027, Mapoly0021s0030, Mapoly0021s0032, Mapoly0021s0045, Mapoly0021s0081, Mapoly0021s0088, Mapoly0021s0095, Mapoly0021s0102, Mapoly0021s0104, Mapoly0021s0134, Mapoly0021s0149,
Mapoly0022s0032, Mapoly0022s0037, Mapoly0022s0045, Mapoly0022s0057, Mapoly0022s0067, Mapoly0022s0068, Mapoly0022s0069, Mapoly0022s0074, Mapoly0022s0101, Mapoly0022s0104, Mapoly0022s0105, Mapoly0022s0134, Mapoly0022s0138, Mapoly0022s0160, Mapoly0022s0171, Mapoly0023s0024, Mapoly0023s0047, Mapoly0023s0059, Mapoly0023s0067, Mapoly0023s0070, Mapoly0023s0080, Mapoly0023s0097, Mapoly0023s0136, Mapoly0023s0154, Mapoly0023s0155,
Mapoly0024s0002, Mapoly0024s0061, Mapoly0024s0066, Mapoly0024s0068, Mapoly0024s0094, Mapoly0024s0106, Mapoly0024s0112, Mapoly0024s0119, Mapoly0024s0132, Mapoly0024s0136, Mapoly0025s0025, Mapoly0025s0082, Mapoly0025s0096, Mapoly0025s0102, Mapoly0025s0133, Mapoly0026s0006, Mapoly0026s0009, Mapoly0026s0037, Mapoly0026s0039, Mapoly0026s0070, Mapoly0026s0075, Mapoly0026s0096, Mapoly0026s0098, Mapoly0026s0140, Mapoly0026s0142,
Mapoly0027s0011, Mapoly0027s0014, Mapoly0027s0015, Mapoly0027s0016, Mapoly0027s0024, Mapoly0027s0029, Mapoly0027s0033, Mapoly0027s0047, Mapoly0027s0048, Mapoly0027s0074, Mapoly0027s0090, Mapoly0027s0092, Mapoly0027s0118, Mapoly0027s0120, Mapoly0027s0156, Mapoly0027s0179, Mapoly0027s0186, Mapoly0028s0007, Mapoly0028s0010, Mapoly0028s0062, Mapoly0028s0109, Mapoly0028s0127, Mapoly0029s0001, Mapoly0029s0004, Mapoly0029s0021,
Mapoly0029s0031, Mapoly0029s0042, Mapoly0029s0046, Mapoly0029s0052, Mapoly0029s0055, Mapoly0029s0056, Mapoly0029s0079, Mapoly0029s0080, Mapoly0029s0130, Mapoly0030s0017, Mapoly0030s0025, Mapoly0030s0029, Mapoly0030s0033, Mapoly0030s0039, Mapoly0030s0045, Mapoly0030s0051, Mapoly0030s0052, Mapoly0030s0054, Mapoly0030s0056, Mapoly0030s0062, Mapoly0030s0070, Mapoly0030s0071, Mapoly0030s0072, Mapoly0030s0075, Mapoly0030s0080,
Mapoly0030s0105, Mapoly0030s0112, Mapoly0030s0130, Mapoly0031s0041, Mapoly0031s0058, Mapoly0031s0068, Mapoly0031s0082, Mapoly0031s0083, Mapoly0031s0098, Mapoly0031s0115, Mapoly0031s0138, Mapoly0031s0140, Mapoly0031s0141, Mapoly0031s0145, Mapoly0031s0159, Mapoly0031s0160, Mapoly0031s0172, Mapoly0031s0178, Mapoly0031s0188, Mapoly0032s0006, Mapoly0032s0013, Mapoly0032s0022, Mapoly0032s0028, Mapoly0032s0040, Mapoly0032s0042,
Mapoly0032s0066, Mapoly0032s0076, Mapoly0032s0091, Mapoly0032s0100, Mapoly0032s0102, Mapoly0032s0103, Mapoly0032s0108, Mapoly0032s0124, Mapoly0032s0153, Mapoly0033s0010, Mapoly0033s0017, Mapoly0033s0032, Mapoly0033s0094, Mapoly0033s0110, Mapoly0034s0036, Mapoly0034s0043, Mapoly0034s0127, Mapoly0034s0132, Mapoly0034s0136, Mapoly0035s0016, Mapoly0035s0019, Mapoly0035s0022, Mapoly0035s0041, Mapoly0035s0046, Mapoly0035s0053,
Mapoly0035s0056, Mapoly0035s0094, Mapoly0035s0107, Mapoly0035s0111, Mapoly0035s0120, Mapoly0035s0135, Mapoly0035s0141, Mapoly0035s0144, Mapoly0035s0150, Mapoly0036s0010, Mapoly0036s0027, Mapoly0036s0035, Mapoly0036s0042, Mapoly0036s0053, Mapoly0036s0054, Mapoly0036s0069, Mapoly0036s0086, Mapoly0036s0094, Mapoly0036s0109, Mapoly0036s0130, Mapoly0036s0144, Mapoly0036s0147, Mapoly0037s0021, Mapoly0037s0022, Mapoly0037s0024,
Mapoly0037s0043, Mapoly0037s0064, Mapoly0037s0068, Mapoly0037s0070, Mapoly0037s0093, Mapoly0037s0104, Mapoly0037s0109, Mapoly0037s0112, Mapoly0037s0125, Mapoly0037s0130, Mapoly0038s0034, Mapoly0038s0082, Mapoly0039s0003, Mapoly0039s0011, Mapoly0039s0032, Mapoly0039s0041, Mapoly0039s0051, Mapoly0039s0094, Mapoly0039s0100, Mapoly0039s0105, Mapoly0039s0109, Mapoly0040s0014, Mapoly0040s0031, Mapoly0040s0032, Mapoly0040s0041,
Mapoly0040s0051, Mapoly0040s0052, Mapoly0040s0074, Mapoly0040s0090, Mapoly0040s0091, Mapoly0040s0097, Mapoly0040s0118, Mapoly0040s0125, Mapoly0041s0012, Mapoly0041s0017, Mapoly0041s0019, Mapoly0041s0020, Mapoly0041s0039, Mapoly0041s0049, Mapoly0041s0050, Mapoly0041s0066, Mapoly0041s0082, Mapoly0041s0125, Mapoly0041s0136, Mapoly0041s0137, Mapoly0042s0011, Mapoly0042s0028, Mapoly0042s0049, Mapoly0042s0061, Mapoly0042s0074,
Mapoly0043s0011, Mapoly0043s0019, Mapoly0043s0071, Mapoly0043s0076, Mapoly0043s0077, Mapoly0043s0085, Mapoly0043s0087, Mapoly0043s0096, Mapoly0043s0106, Mapoly0043s0116, Mapoly0043s0141, Mapoly0044s0035, Mapoly0044s0037, Mapoly0044s0046, Mapoly0044s0077, Mapoly0044s0087, Mapoly0044s0088, Mapoly0044s0113, Mapoly0044s0132, Mapoly0045s0048, Mapoly0045s0051, Mapoly0045s0081, Mapoly0045s0082, Mapoly0045s0089, Mapoly0045s0107,
Mapoly0045s0140, Mapoly0046s0013, Mapoly0046s0024, Mapoly0046s0037, Mapoly0046s0069, Mapoly0046s0085, Mapoly0046s0091, Mapoly0046s0101, Mapoly0046s0108, Mapoly0047s0012, Mapoly0047s0017, Mapoly0047s0039, Mapoly0047s0041, Mapoly0047s0045, Mapoly0047s0075, Mapoly0047s0079, Mapoly0047s0093, Mapoly0047s0094, Mapoly0047s0105, Mapoly0047s0111, Mapoly0047s0129, Mapoly0047s0138, Mapoly0048s0006, Mapoly0048s0008, Mapoly0048s0026,
Mapoly0048s0037, Mapoly0048s0038, Mapoly0048s0064, Mapoly0048s0073, Mapoly0048s0098, Mapoly0049s0023, Mapoly0049s0024, Mapoly0049s0027, Mapoly0049s0028, Mapoly0049s0071, Mapoly0049s0083, Mapoly0049s0110, Mapoly0049s0112, Mapoly0049s0113, Mapoly0050s0054, Mapoly0050s0055, Mapoly0050s0062, Mapoly0050s0070, Mapoly0050s0080, Mapoly0050s0116, Mapoly0050s0117, Mapoly0050s0122, Mapoly0050s0126, Mapoly0050s0132, Mapoly0051s0005,
Mapoly0051s0008, Mapoly0051s0013, Mapoly0051s0014, Mapoly0051s0022, Mapoly0051s0029, Mapoly0051s0077, Mapoly0051s0087, Mapoly0051s0097, Mapoly0052s0003, Mapoly0052s0009, Mapoly0052s0010, Mapoly0052s0023, Mapoly0052s0026, Mapoly0052s0041, Mapoly0052s0042, Mapoly0052s0044, Mapoly0052s0065, Mapoly0052s0070, Mapoly0052s0078, Mapoly0052s0111, Mapoly0053s0033, Mapoly0053s0065, Mapoly0053s0067, Mapoly0053s0099, Mapoly0054s0027,
Mapoly0054s0056, Mapoly0054s0057, Mapoly0054s0079, Mapoly0054s0080, Mapoly0054s0084, Mapoly0054s0094, Mapoly0054s0101, Mapoly0054s0108, Mapoly0054s0111, Mapoly0055s0011, Mapoly0055s0049, Mapoly0055s0082, Mapoly0055s0121, Mapoly0056s0016, Mapoly0056s0041, Mapoly0056s0060, Mapoly0056s0088, Mapoly0056s0089, Mapoly0056s0093, Mapoly0056s0101, Mapoly0056s0104, Mapoly0056s0105, Mapoly0056s0110, Mapoly0056s0111, Mapoly0056s0112,
Mapoly0056s0121, Mapoly0056s0133, Mapoly0056s0136, Mapoly0056s0137, Mapoly0057s0012, Mapoly0057s0047, Mapoly0057s0049, Mapoly0057s0057, Mapoly0057s0060, Mapoly0057s0061, Mapoly0057s0083, Mapoly0057s0103, Mapoly0057s0112, Mapoly0058s0013, Mapoly0058s0022, Mapoly0058s0023, Mapoly0058s0024, Mapoly0058s0027, Mapoly0058s0032, Mapoly0058s0034, Mapoly0058s0050, Mapoly0058s0068, Mapoly0058s0070, Mapoly0058s0075, Mapoly0058s0089,
Mapoly0058s0091, Mapoly0058s0092, Mapoly0058s0094, Mapoly0058s0103, Mapoly0058s0114, Mapoly0058s0117, Mapoly0059s0005, Mapoly0059s0018, Mapoly0059s0021, Mapoly0060s0037, Mapoly0060s0041, Mapoly0060s0052, Mapoly0060s0068, Mapoly0060s0069, Mapoly0061s0013, Mapoly0061s0017, Mapoly0061s0035, Mapoly0061s0049, Mapoly0061s0061, Mapoly0061s0065, Mapoly0061s0066, Mapoly0061s0068, Mapoly0061s0075, Mapoly0061s0076, Mapoly0061s0077,
Mapoly0061s0109, Mapoly0061s0117, Mapoly0061s0118, Mapoly0061s0132, Mapoly0061s0134, Mapoly0061s0135, Mapoly0061s0137, Mapoly0062s0003, Mapoly0062s0008, Mapoly0062s0009, Mapoly0062s0017, Mapoly0062s0021, Mapoly0062s0035, Mapoly0062s0043, Mapoly0062s0055, Mapoly0062s0056, Mapoly0062s0058, Mapoly0062s0060, Mapoly0062s0061, Mapoly0062s0077, Mapoly0062s0098, Mapoly0062s0105, Mapoly0062s0114, Mapoly0062s0125, Mapoly0062s0126,
Mapoly0063s0068, Mapoly0063s0078, Mapoly0063s0084, Mapoly0063s0095, Mapoly0064s0046, Mapoly0064s0048, Mapoly0064s0059, Mapoly0064s0064, Mapoly0064s0073, Mapoly0064s0090, Mapoly0064s0093, Mapoly0064s0099, Mapoly0064s0100, Mapoly0064s0101, Mapoly0065s0012, Mapoly0065s0021, Mapoly0065s0036, Mapoly0065s0042, Mapoly0065s0048, Mapoly0065s0054, Mapoly0065s0055, Mapoly0065s0059, Mapoly0065s0065, Mapoly0065s0073, Mapoly0065s0096,
Mapoly0065s0097, Mapoly0066s0003, Mapoly0066s0004, Mapoly0066s0031, Mapoly0066s0037, Mapoly0066s0038, Mapoly0066s0058, Mapoly0066s0063, Mapoly0066s0084, Mapoly0067s0010, Mapoly0067s0015, Mapoly0067s0019, Mapoly0067s0024, Mapoly0067s0045, Mapoly0067s0055, Mapoly0067s0068, Mapoly0067s0072, Mapoly0067s0079, Mapoly0067s0081, Mapoly0067s0087, Mapoly0068s0007, Mapoly0068s0034, Mapoly0068s0055, Mapoly0068s0059, Mapoly0068s0065,
Mapoly0068s0066, Mapoly0068s0071, Mapoly0068s0080, Mapoly0068s0084, Mapoly0068s0094, Mapoly0069s0016, Mapoly0069s0017, Mapoly0069s0038, Mapoly0069s0055, Mapoly0069s0085, Mapoly0070s0010, Mapoly0070s0025, Mapoly0070s0026, Mapoly0070s0029, Mapoly0070s0034, Mapoly0071s0015, Mapoly0071s0023, Mapoly0071s0054, Mapoly0071s0055, Mapoly0071s0064, Mapoly0071s0065, Mapoly0071s0073, Mapoly0071s0118, Mapoly0072s0019, Mapoly0072s0042,
Mapoly0072s0053, Mapoly0072s0054, Mapoly0072s0056, Mapoly0072s0058, Mapoly0072s0067, Mapoly0072s0094, Mapoly0072s0099, Mapoly0073s0052, Mapoly0073s0064, Mapoly0073s0075, Mapoly0073s0083, Mapoly0074s0004, Mapoly0074s0009, Mapoly0074s0011, Mapoly0074s0015, Mapoly0074s0018, Mapoly0074s0020, Mapoly0074s0026, Mapoly0074s0029, Mapoly0074s0034, Mapoly0074s0046, Mapoly0074s0068, Mapoly0074s0069, Mapoly0074s0075, Mapoly0074s0081,
Mapoly0075s0036, Mapoly0075s0056, Mapoly0075s0082, Mapoly0076s0016, Mapoly0076s0038, Mapoly0076s0049, Mapoly0076s0056, Mapoly0077s0009, Mapoly0077s0062, Mapoly0078s0050, Mapoly0079s0002, Mapoly0079s0006, Mapoly0079s0025, Mapoly0079s0030, Mapoly0079s0036, Mapoly0079s0039, Mapoly0079s0053, Mapoly0079s0057, Mapoly0079s0065, Mapoly0080s0027, Mapoly0080s0028, Mapoly0080s0048, Mapoly0080s0051, Mapoly0080s0075, Mapoly0081s0052,
Mapoly0081s0081, Mapoly0082s0007, Mapoly0082s0010, Mapoly0082s0030, Mapoly0082s0061, Mapoly0082s0074, Mapoly0082s0078, Mapoly0082s0085, Mapoly0082s0086, Mapoly0082s0087, Mapoly0082s0088, Mapoly0083s0023, Mapoly0083s0025, Mapoly0083s0050, Mapoly0083s0071, Mapoly0083s0080, Mapoly0083s0085, Mapoly0083s0090, Mapoly0084s0018, Mapoly0084s0022, Mapoly0084s0030, Mapoly0084s0043, Mapoly0084s0060, Mapoly0085s0019, Mapoly0085s0074,
Mapoly0085s0080, Mapoly0085s0090, Mapoly0085s0097, Mapoly0085s0103, Mapoly0086s0013, Mapoly0086s0017, Mapoly0086s0027, Mapoly0086s0045, Mapoly0086s0046, Mapoly0086s0049, Mapoly0086s0053, Mapoly0087s0033, Mapoly0087s0049, Mapoly0087s0062, Mapoly0087s0063, Mapoly0087s0065, Mapoly0087s0082, Mapoly0088s0014, Mapoly0088s0018, Mapoly0088s0059, Mapoly0088s0069, Mapoly0088s0081, Mapoly0088s0090, Mapoly0089s0009, Mapoly0089s0031,
Mapoly0089s0032, Mapoly0089s0033, Mapoly0089s0039, Mapoly0090s0017, Mapoly0090s0060, Mapoly0090s0071, Mapoly0090s0074, Mapoly0090s0079, Mapoly0090s0088, Mapoly0090s0089, Mapoly0091s0048, Mapoly0091s0072, Mapoly0091s0074, Mapoly0091s0084, Mapoly0091s0085, Mapoly0092s0020, Mapoly0092s0050, Mapoly0092s0079, Mapoly0092s0083, Mapoly0093s0020, Mapoly0093s0021, Mapoly0093s0026, Mapoly0093s0038, Mapoly0093s0057, Mapoly0093s0086,
Mapoly0094s0042, Mapoly0094s0043, Mapoly0094s0050, Mapoly0094s0054, Mapoly0094s0073, Mapoly0094s0074, Mapoly0095s0050, Mapoly0096s0015, Mapoly0096s0018, Mapoly0096s0019, Mapoly0096s0022, Mapoly0096s0049, Mapoly0096s0061, Mapoly0096s0062, Mapoly0096s0063, Mapoly0096s0066, Mapoly0096s0067, Mapoly0097s0025, Mapoly0097s0026, Mapoly0097s0072, Mapoly0097s0075, Mapoly0097s0090, Mapoly0098s0010, Mapoly0098s0022, Mapoly0098s0028,
Mapoly0098s0036, Mapoly0098s0037, Mapoly0098s0046, Mapoly0099s0011, Mapoly0099s0014, Mapoly0099s0015, Mapoly0099s0019, Mapoly0099s0027, Mapoly0099s0039, Mapoly0099s0047, Mapoly0099s0057, Mapoly0100s0033, Mapoly0100s0034, Mapoly0101s0020, Mapoly0101s0029, Mapoly0101s0054, Mapoly0101s0058, Mapoly0101s0066, Mapoly0101s0068, Mapoly0102s0003, Mapoly0102s0009, Mapoly0102s0038, Mapoly0102s0045, Mapoly0102s0055, Mapoly0103s0004,
Mapoly0103s0023, Mapoly0103s0047, Mapoly0103s0057, Mapoly0103s0065, Mapoly0103s0074, Mapoly0105s0004, Mapoly0105s0021, Mapoly0105s0042, Mapoly0105s0044, Mapoly0105s0050, Mapoly0105s0059, Mapoly0106s0007, Mapoly0106s0019, Mapoly0106s0048, Mapoly0107s0005, Mapoly0107s0025, Mapoly0107s0031, Mapoly0107s0039, Mapoly0108s0006, Mapoly0108s0008, Mapoly0108s0050, Mapoly0109s0042, Mapoly0109s0057, Mapoly0110s0005, Mapoly0110s0018,
Mapoly0111s0007, Mapoly0111s0008, Mapoly0111s0012, Mapoly0111s0018, Mapoly0111s0020, Mapoly0111s0022, Mapoly0111s0035, Mapoly0111s0036, Mapoly0111s0039, Mapoly0111s0043, Mapoly0111s0052, Mapoly0111s0054, Mapoly0112s0019, Mapoly0112s0023, Mapoly0112s0025, Mapoly0112s0041, Mapoly0112s0048, Mapoly0113s0008, Mapoly0113s0009, Mapoly0113s0010, Mapoly0113s0027, Mapoly0113s0028, Mapoly0113s0029, Mapoly0113s0032, Mapoly0113s0037,
Mapoly0113s0057, Mapoly0113s0059, Mapoly0114s0019, Mapoly0114s0020, Mapoly0114s0025, Mapoly0114s0033, Mapoly0114s0034, Mapoly0114s0043, Mapoly0114s0061, Mapoly0115s0001, Mapoly0115s0016, Mapoly0115s0020, Mapoly0115s0043, Mapoly0115s0048, Mapoly0115s0049, Mapoly0116s0009, Mapoly0116s0017, Mapoly0116s0028, Mapoly0116s0039, Mapoly0116s0040, Mapoly0117s0025, Mapoly0117s0029, Mapoly0117s0033, Mapoly0117s0034, Mapoly0118s0015,
Mapoly0118s0026, Mapoly0118s0027, Mapoly0119s0015, Mapoly0120s0028, Mapoly0120s0036, Mapoly0121s0024, Mapoly0121s0031, Mapoly0121s0034, Mapoly0121s0040, Mapoly0122s0005, Mapoly0122s0007, Mapoly0122s0035, Mapoly0122s0050, Mapoly0123s0019, Mapoly0123s0023, Mapoly0123s0038, Mapoly0124s0009, Mapoly0124s0014, Mapoly0125s0007, Mapoly0125s0036, Mapoly0125s0044, Mapoly0126s0015, Mapoly0126s0019, Mapoly0126s0023, Mapoly0126s0031,
Mapoly0127s0027, Mapoly0127s0030, Mapoly0127s0041, Mapoly0128s0009, Mapoly0128s0012, Mapoly0128s0023, Mapoly0129s0020, Mapoly0129s0030, Mapoly0129s0040, Mapoly0129s0042, Mapoly0129s0050, Mapoly0129s0051, Mapoly0130s0006, Mapoly0130s0035, Mapoly0131s0015, Mapoly0131s0022, Mapoly0132s0006, Mapoly0132s0007, Mapoly0132s0011, Mapoly0132s0018, Mapoly0132s0024, Mapoly0132s0025, Mapoly0132s0029, Mapoly0132s0030, Mapoly0133s0003,
Mapoly0133s0014, Mapoly0133s0027, Mapoly0133s0040, Mapoly0133s0047, Mapoly0134s0013, Mapoly0134s0020, Mapoly0134s0023, Mapoly0134s0024, Mapoly0134s0037, Mapoly0134s0038, Mapoly0135s0007, Mapoly0135s0009, Mapoly0135s0011, Mapoly0135s0045, Mapoly0136s0003, Mapoly0136s0029, Mapoly0137s0017, Mapoly0137s0021, Mapoly0137s0031, Mapoly0138s0002, Mapoly0138s0009, Mapoly0138s0011, Mapoly0138s0021, Mapoly0138s0046, Mapoly0139s0019,
Mapoly0140s0006, Mapoly0140s0013, Mapoly0140s0014, Mapoly0140s0028, Mapoly0140s0042, Mapoly0141s0004, Mapoly0141s0005, Mapoly0141s0030, Mapoly0141s0033, Mapoly0142s0001, Mapoly0142s0010, Mapoly0143s0001, Mapoly0143s0008, Mapoly0143s0015, Mapoly0143s0020, Mapoly0143s0037, Mapoly0144s0007, Mapoly0144s0030, Mapoly0145s0019, Mapoly0145s0020, Mapoly0145s0021, Mapoly0145s0026, Mapoly0146s0008, Mapoly0146s0028, Mapoly0147s0005,
Mapoly0147s0019, Mapoly0148s0003, Mapoly0148s0014, Mapoly0148s0026, Mapoly0149s0008, Mapoly0149s0014, Mapoly0149s0024, Mapoly0149s0025, Mapoly0149s0026, Mapoly0151s0007, Mapoly0151s0012, Mapoly0151s0015, Mapoly0151s0019, Mapoly0151s0026, Mapoly0151s0027, Mapoly0151s0038, Mapoly0151s0041, Mapoly0152s0017, Mapoly0152s0018, Mapoly0152s0019, Mapoly0152s0028, Mapoly0152s0033, Mapoly0153s0010, Mapoly0153s0022, Mapoly0154s0019,
Mapoly0154s0021, Mapoly0154s0024, Mapoly0154s0030, Mapoly0154s0038, Mapoly0154s0047, Mapoly0156s0007, Mapoly0156s0009, Mapoly0156s0012, Mapoly0157s0025, Mapoly0158s0004, Mapoly0158s0019, Mapoly0158s0022, Mapoly0158s0025, Mapoly0158s0037, Mapoly0159s0007, Mapoly0159s0021, Mapoly0159s0023, Mapoly0159s0024, Mapoly0162s0017, Mapoly0165s0011, Mapoly0165s0013, Mapoly0166s0013, Mapoly0166s0014, Mapoly0166s0018, Mapoly0166s0019,
Mapoly0166s0025, Mapoly0167s0011, Mapoly0167s0020, Mapoly0168s0008, Mapoly0169s0020, Mapoly0170s0032, Mapoly0170s0033, Mapoly0171s0012, Mapoly0171s0024, Mapoly0171s0025, Mapoly0172s0007, Mapoly0173s0013, Mapoly0173s0014, Mapoly0174s0002, Mapoly0174s0015, Mapoly0176s0013, Mapoly0178s0012, Mapoly0179s0006, Mapoly0179s0019, Mapoly0181s0008, Mapoly0182s0011, Mapoly0182s0017, Mapoly0182s0019, Mapoly0182s0022, Mapoly0183s0015,
Mapoly0183s0021, Mapoly0184s0008, Mapoly0184s0011, Mapoly0185s0002, Mapoly0186s0015, Mapoly0187s0008, Mapoly0187s0013, Mapoly0187s0015, Mapoly0189s0003, Mapoly0189s0007, Mapoly0190s0014, Mapoly0190s0016, Mapoly0191s0005, Mapoly0191s0009, Mapoly0191s0012, Mapoly0191s0013, Mapoly0192s0009, Mapoly0193s0015, Mapoly0194s0012, Mapoly0195s0002, Mapoly0198s0012, Mapoly0198s0015, Mapoly0199s0007, Mapoly0199s0012, Mapoly0200s0005,
Mapoly0202s0014, Mapoly0203s0013, Mapoly0207s0006, Mapoly0207s0007, Mapoly0207s0009, Mapoly0211s0012, Mapoly0212s0004, Mapoly0213s0005, Mapoly0214s0006, Mapoly0217s0006, Mapoly0224s0003, Mapoly0226s0009, Mapoly0228s0001, Mapoly0229s0003, Mapoly0239s0005, Mapoly0246s0004, Mapoly0252s0003, Mapoly0258s0001, Mapoly0278s0003, Mapoly0294s0001, Mapoly0485s0001, Mapoly0652s0002, Mapoly0701s0001, Mapoly0811s0002, Mapoly0887s0001,
Mapoly0917s0001, Mapoly0945s0001, Mapoly0982s0001, Mapoly1011s0001, Mapoly1169s0001, Mapoly1555s0001, Mapoly1563s0001, Mapoly1710s0002, Mapoly2655s0001, Mapoly2731s0001, Mapoly2755s0001, Mapoly3228s0001, Mapoly3855s0001, MapolyY_A0016, MapolyY_A0017, MapolyY_B0037

Regulon: Mapoly0058s0090 targets
Family: LBD
